Organism: Chlorocebus sabaeus
Source: Rat Genome Database Pathway Ontology annotations
Evidence codes: ISO sequence orthology

Genes annotated directly (2):
- GAS6 (growth arrest specific 6): ISO PMID:16285961
- AXL (AXL receptor tyrosine kinase): ISO PMID:16285961

Pathway: Gas6 - Axl signaling axis
Gas6, a vitamin K-dependent growth factor signals through the Axl subfamily of tyrosine kinase receptors. The Gas6-Axl axis appears to be involved in growth and survival of various cell types as well as in tissue remodeling and regeneration. Deregulation of the axis is involved in a number of conditions, particularly renal.
Identifier: PW:0000495
Parent terms: is a growth factor signaling pathway
